Cysteine and methionine metabolism - Burkholderia sp. YI23
KEGG pathway byi00270
Organism: Burkholderia sp. YI23 (Prokaryotes > Bacteria > Betaproteobacteria > Burkholderia)
The steps and any description are KEGG's general ones. This genome's genes are matched to them by orthology.
Class: Metabolism > Amino acid metabolism

Cysteine and methionine are sulfur-containing amino acids. Cysteine is synthesized from serine through different pathways in different organism groups. In bacteria and plants, cysteine is converted from serine (via acetylserine) by transfer of hydrogen sulfide. In animals, methionine-derived homocysteine is used as sulfur source and its condensation product with serine (cystathionine) is converted to cysteine. Cysteine is metabolized to pyruvate in multiple routes. Methionine is an essential amino acid, which animals cannot synthesize. In bacteria and plants, methionine is synthesized from aspartate. S-Adenosylmethionine (SAM), synthesized from methionine and ATP, is a methyl group donor in many important transfer reactions including DNA methylation for regulation of gene expression. SAM may also be used to regenerate methionine in the methionine salvage pathway.

Methionine biosynthesis, aspartate => homoserine => methionine (module M00017, partly present):
1) L-Aspartate => 4-Phospho-L-aspartate. ATP + L-Aspartate <=> ADP + 4-Phospho-L-aspartate (R00480, EC 2.7.2.4). Catalysed by aspartate kinase: BYI23_A017300.
2) 4-Phospho-L-aspartate => L-Aspartate 4-semialdehyde. L-Aspartate 4-semialdehyde + Orthophosphate + NADP+ <=> 4-Phospho-L-aspartate + NADPH + H+ (R02291, EC 1.2.1.11). Catalysed by aspartate-semialdehyde dehydrogenase: BYI23_B011760.
3) L-Aspartate 4-semialdehyde <=> L-Homoserine. L-Homoserine + NAD+ <=> L-Aspartate 4-semialdehyde + NADH + H+ (R01773, EC 1.1.1.3). Catalysed by homoserine dehydrogenase: BYI23_A011860. Alternatively: L-Homoserine + NADP+ <=> L-Aspartate 4-semialdehyde + NADPH + H+ (R01775, EC 1.1.1.3). Catalysed by homoserine dehydrogenase: BYI23_A011860.
4) L-Homoserine <=> O-Succinyl-L-homoserine. Succinyl-CoA + L-Homoserine <=> CoA + O-Succinyl-L-homoserine (R01777, EC 2.3.1.46). Catalysed by homoserine O-acetyltransferase/O-succinyltransferase: BYI23_A000470, BYI23_C000660.
5) O-Succinyl-L-homoserine => L-Cystathionine. Reaction R03260. No gene is listed for this step.
6) From the product of step 3: L-Homoserine => O-Phospho-L-homoserine. Reaction R01771. No gene is listed for this step.
7) O-Phospho-L-homoserine => L-Cystathionine. Reaction R13363. No gene is listed for this step.
8) L-Cystathionine => L-Homocysteine. L-Cystathionine + H2O <=> L-Homocysteine + Ammonia + Pyruvate (R01286, EC 4.4.1.13). Catalysed by cysteine-S-conjugate beta-lyase: BYI23_A015140.
9) L-Homocysteine => L-Methionine. 5-Methyltetrahydrofolate + L-Homocysteine <=> Tetrahydrofolate + L-Methionine (R00946, EC 2.1.1.13). Catalysed by 5-methyltetrahydrofolate--homocysteine methyltransferase: BYI23_A001330, BYI23_A001360. Alternatively: 5-Methyltetrahydropteroyltri-L-glutamate + L-Homocysteine <=> Tetrahydropteroyltri-L-glutamate + L-Methionine (R04405, EC 2.1.1.14). Catalysed by 5-methyltetrahydropteroyltriglutamate--homocysteine methyltransferase: BYI23_C009960.

Methionine salvage pathway (module M00034, partly present):
1) L-Methionine => S-Adenosyl-L-methionine. Orthophosphate + Diphosphate + S-Adenosyl-L-methionine <=> ATP + L-Methionine + H2O (R00177, EC 2.5.1.6). Catalysed by S-adenosylmethionine synthetase: BYI23_A027190.
2) S-Adenosyl-L-methionine => S-Adenosylmethioninamine. Reaction R00178. No gene is listed for this step.
3) S-Adenosylmethioninamine => 5'-Methylthioadenosine. S-Adenosylmethioninamine + Putrescine <=> 5'-Methylthioadenosine + Spermidine (R01920, EC 2.5.1.16). Catalysed by spermidine synthase: BYI23_E001570.
4) 5'-Methylthioadenosine => 5-Methylthio-D-ribose. 5'-Methylthioadenosine + H2O <=> Adenine + 5-Methylthio-D-ribose (R01401, EC 3.2.2.9). Catalysed by adenosylhomocysteine nucleosidase: BYI23_A018110.
5) 5-Methylthio-D-ribose => S-Methyl-5-thio-D-ribose 1-phosphate. ATP + 5-Methylthio-D-ribose <=> ADP + S-Methyl-5-thio-D-ribose 1-phosphate (R04143, EC 2.7.1.100). Catalysed by 5-methylthioribose kinase: BYI23_C002640.
Alternative to steps 4-5: 5'-Methylthioadenosine => S-Methyl-5-thio-D-ribose 1-phosphate. 5'-Methylthioadenosine + Orthophosphate <=> Adenine + S-Methyl-5-thio-D-ribose 1-phosphate (R01402, EC 2.4.2.28). Catalysed by purine-nucleoside/S-methyl-5'-thioadenosine phosphorylase / adenosine deaminase: BYI23_A015260.
6) S-Methyl-5-thio-D-ribose 1-phosphate <=> S-Methyl-5-thio-D-ribulose 1-phosphate (R04420, EC 5.3.1.23). Catalysed by methylthioribose-1-phosphate isomerase: BYI23_C002650.
7) S-Methyl-5-thio-D-ribulose 1-phosphate => 2,3-Diketo-5-methylthiopentyl-1-phosphate. Reaction R07392. No gene is listed for this step.
8) 2,3-Diketo-5-methylthiopentyl-1-phosphate => 2-Hydroxy-3-keto-5-methylthiopentenyl-1-phosphate. Reaction R07393. No gene is listed for this step.
9) 2-Hydroxy-3-keto-5-methylthiopentenyl-1-phosphate => 1,2-Dihydroxy-5-(methylthio)pent-1-en-3-one. Reaction R07394. No gene is listed for this step.
10) 1,2-Dihydroxy-5-(methylthio)pent-1-en-3-one => 4-Methylthio-2-oxobutanoic acid. Reaction R07364. No gene is listed for this step.
11) 4-Methylthio-2-oxobutanoic acid => L-Methionine. 4-Methylthio-2-oxobutanoic acid + L-Glutamate <=> L-Methionine + 2-Oxoglutarate (R07396, EC 2.6.1.57). Catalysed by aromatic-amino-acid transaminase: BYI23_A009130, BYI23_D002020, BYI23_D013220.

Methionine degradation (module M00035, partly present):
1) L-Methionine => S-Adenosyl-L-methionine. Reaction R00177 (BYI23_A027190), as in step 1 of module M00034.
2) S-Adenosyl-L-methionine => S-Adenosyl-L-homocysteine. S-Adenosyl-L-methionine + DNA cytosine <=> S-Adenosyl-L-homocysteine + 5-Methylcytosine in DNA (R04858, EC 2.1.1.37). Catalysed by DNA (cytosine-5)-methyltransferase 1: BYI23_E000380.
3) S-Adenosyl-L-homocysteine => L-Homocysteine. S-Adenosyl-L-homocysteine + H2O <=> Adenosine + L-Homocysteine (R00192, EC 3.13.2.1). Catalysed by adenosylhomocysteinase: BYI23_A025800.
4) L-Serine + L-Homocysteine => L-Cystathionine. Reaction R01290. No gene is listed for this step.

Further reactions:
S-Adenosyl-L-homocysteine => S-Ribosyl-L-homocysteine. S-Adenosyl-L-homocysteine + H2O <=> S-Ribosyl-L-homocysteine + Adenine (R00194, EC 3.2.2.9). Catalysed by adenosylhomocysteine nucleosidase: BYI23_A018110.
L-Serine <=> O-Acetyl-L-serine. L-Serine + Acetyl-CoA <=> O-Acetyl-L-serine + CoA (R00586, EC 2.3.1.30). Catalysed by serine O-acetyltransferase: BYI23_A017390, BYI23_B002710.
Methanethiol => L-Methionine. O-Acetyl-L-homoserine + Methanethiol <=> L-Methionine + Acetate (R00651, EC 2.5.1.49). Catalysed by O-acetylhomoserine (thiol)-lyase: BYI23_A009850, BYI23_A014920.
5'-Methylthioadenosine => 5'-S-Methyl-5'-thioinosine. 5'-Methylthioadenosine + H2O <=> 5'-S-Methyl-5'-thioinosine + Ammonia (R09660, EC 3.5.4.31). Catalysed by 5-methylthioadenosine/S-adenosylhomocysteine deaminase: BYI23_B002280.
S-Inosyl-L-homocysteine => S-Adenosyl-L-homocysteine. S-Adenosyl-L-homocysteine + H2O <=> S-Inosyl-L-homocysteine + Ammonia (R00193, EC 3.5.4.28). Catalysed by 5-methylthioadenosine/S-adenosylhomocysteine deaminase: BYI23_B002280.
L-Homoserine => O-Acetyl-L-homoserine. Acetyl-CoA + L-Homoserine <=> CoA + O-Acetyl-L-homoserine (R01776, EC 2.3.1.31). Catalysed by homoserine O-acetyltransferase/O-succinyltransferase: BYI23_A000470, BYI23_C000660.
O-Acetyl-L-homoserine => L-Homocysteine. O-Acetyl-L-homoserine + Hydrogen sulfide <=> L-Homocysteine + Acetate (R01287, EC 2.5.1.49). Catalysed by O-acetylhomoserine (thiol)-lyase: BYI23_A009850, BYI23_A014920.
O-Acetyl-L-homoserine => L-Homocysteine. O-Acetyl-L-homoserine + Thiosulfate + Thioredoxin + H+ <=> L-Homocysteine + Sulfite + Thioredoxin disulfide + Acetate (R02026). Catalysed by O-acetylhomoserine (thiol)-lyase: BYI23_A009850, BYI23_A014920.
2-Oxobutanoate <=> (S)-2-Aminobutanoate. (S)-2-Aminobutanoate + 2-Oxoglutarate <=> 2-Oxobutanoate + L-Glutamate (R10991, EC 2.6.1.42). Catalysed by branched-chain amino acid aminotransferase: BYI23_A004650, BYI23_A012800.
(S)-2-Aminobutanoate => gamma-L-Glutamyl-L-2-aminobutyrate. ATP + L-Glutamate + (S)-2-Aminobutanoate <=> ADP + Orthophosphate + gamma-L-Glutamyl-L-2-aminobutyrate (R10993, EC 6.3.2.2). Catalysed by glutamate---cysteine ligase: BYI23_A001970, BYI23_A027080.
gamma-L-Glutamyl-L-2-aminobutyrate => Ophthalmate. ATP + gamma-L-Glutamyl-L-2-aminobutyrate + Glycine <=> ADP + Orthophosphate + Ophthalmate (R10994, EC 6.3.2.3). Catalysed by glutathione synthase: BYI23_A001980.
O-Succinyl-L-homoserine => L-Homocysteine. O-Succinyl-L-homoserine + Hydrogen sulfide <=> L-Homocysteine + Succinate (R01288, EC 2.5.1.-). Catalysed by O-succinylhomoserine sulfhydrylase: BYI23_B011640.
L-Cysteine <=> Pyruvate. L-Cysteine + H2O <=> Hydrogen sulfide + Pyruvate + Ammonia (R00782, EC 4.4.1.13). Catalysed by cysteine-S-conjugate beta-lyase: BYI23_A015140.
3-Sulfino-L-alanine <=> L-Alanine + Sulfur dioxide (R00863, EC 4.1.1.12). Catalysed by aspartate 4-decarboxylase: BYI23_B009610, BYI23_B001880.
Mercaptopyruvate => Pyruvate. Mercaptopyruvate + Thioredoxin <=> Hydrogen sulfide + Pyruvate + Thioredoxin disulfide (R03105, EC 2.8.1.2). Catalysed by thiosulfate/3-mercaptopyruvate sulfurtransferase: BYI23_B011190.
L-Cystine => Thiocysteine. L-Cystine + H2O <=> Pyruvate + Ammonia + Thiocysteine (R02408, EC 4.4.1.13). Catalysed by cysteine-S-conjugate beta-lyase: BYI23_A015140.
L-Serine => Dehydroalanine. L-Serine <=> Dehydroalanine + H2O (R00590, EC 4.3.1.17). Catalysed by L-serine dehydratase: BYI23_B012810, BYI23_A026240.
O-Phospho-L-serine <=> 3-Phosphonooxypyruvate. O-Phospho-L-serine + 2-Oxoglutarate <=> 3-Phosphonooxypyruvate + L-Glutamate (R04173, EC 2.6.1.52). Catalysed by phosphoserine aminotransferase: BYI23_A019910.
3-Phosphonooxypyruvate <=> 3-Phospho-D-glycerate. 3-Phospho-D-glycerate + NAD+ <=> 3-Phosphonooxypyruvate + NADH + H+ (R01513, EC 1.1.1.95). Catalysed by D-3-phosphoglycerate dehydrogenase / 2-oxoglutarate reductase: BYI23_C002270, BYI23_A000140, BYI23_D000950, BYI23_D003040.
1-Aminocyclopropane-1-carboxylate => 2-Oxobutanoate. 1-Aminocyclopropane-1-carboxylate + H2O <=> 2-Oxobutanoate + Ammonia (R00997, EC 3.5.99.7). Catalysed by 1-aminocyclopropane-1-carboxylate deaminase: BYI23_C011120.
O-Acetyl-L-serine => S-Sulfo-L-cysteine. O-Acetyl-L-serine + Thiosulfate <=> S-Sulfo-L-cysteine + Acetate (R03132, EC 2.5.1.144). Catalysed by S-sulfo-L-cysteine synthase (O-acetyl-L-serine-dependent): BYI23_A019780.
L-Methionine S-oxide => L-Methionine. L-Methionine + Thioredoxin disulfide + H2O <=> L-Methionine S-oxide + Thioredoxin (R02025, EC 1.8.4.14). Catalysed by L-methionine (R)-S-oxide reductase: BYI23_D010660.
(2R)-3-Sulfolactate <=> 3-Sulfopyruvate. (2R)-3-Sulfolactate + NAD+ <=> 3-Sulfopyruvate + NADH + H+ (R07136, EC 1.1.1.37). Catalysed by malate dehydrogenase: BYI23_B011890.

Compounds on the reference map, across all species:
S-Adenosyl-L-methionine; S-Adenosyl-L-homocysteine; Pyruvate; L-Alanine; L-Aspartate; Glutathione; Sulfate; L-Serine; L-Methionine; Sulfite; L-Cysteine; 2-Oxobutanoate; L-Homocysteine; 5'-Methylthioadenosine; 3-Phospho-D-glycerate; L-Homoserine; Hydrogen sulfide; Methanethiol; L-Aspartate 4-semialdehyde; L-Cystine; L-Cysteate; 3-Sulfino-L-alanine; D-Cysteine; Mercaptopyruvate; O-Acetyl-L-serine; O-Phospho-L-serine; O-Acetyl-L-homoserine; O-Succinyl-L-homoserine; S-Adenosylmethioninamine; 4-Methylthio-2-oxobutanoic acid; 1-Aminocyclopropane-1-carboxylate; L-Homocystine; Thiocysteine; Dehydroalanine; L-Cystathionine; (S)-2-Aminobutanoate; L-Methionine S-oxide; 4-Phospho-L-aspartate; 5-Methylthio-D-ribose; N-Formylmethionine; 3-Phosphonooxypyruvate; S-Inosyl-L-homocysteine; S-Ribosyl-L-homocysteine; S-Methyl-5-thio-D-ribose 1-phosphate; S-Methyl-5-thio-D-ribulose 1-phosphate; Nicotianamine; Aminoacyl-L-methionine; S-Glutathionyl-L-cysteine; 3-Sulfinylpyruvate; 3-Sulfopyruvate; 3-Mercaptolactate; S-Sulfo-L-cysteine; Ethylene; 3-(Methylthio)propanoate; Sulfur dioxide; 1-Deoxy-D-xylulose 5-phosphate; HSO3-; (S)-3-Sulfolactate; (2R)-3-Sulfolactate; 1,2-Dihydroxy-5-(methylthio)pent-1-en-3-one; 2,3-Diketo-5-methylthiopentyl-1-phosphate; 2-Hydroxy-3-keto-5-methylthiopentenyl-1-phosphate; N-Acyl-L-homoserine lactone; 5'-S-Methyl-5'-thioinosine; gamma-L-Glutamyl-L-2-aminobutyrate; Ophthalmate; S-Methyl-1-thio-D-xylulose 5-phosphate

Related pathways:
Glycolysis / Gluconeogenesis; Alanine, aspartate and glutamate metabolism; Glycine, serine and threonine metabolism; Valine, leucine and isoleucine biosynthesis; Taurine and hypotaurine metabolism; Glutathione metabolism; Pyruvate metabolism; Propanoate metabolism; Pantothenate and CoA biosynthesis; Terpenoid backbone biosynthesis; Sulfur metabolism
